Organism: Pusillibacter faecalis. Proteins placed by automatic annotation (unreviewed entries).

Sub-pathway: protein N(6)-(lipoyl)lysine from lipoate
Step 1 of 2: lipoate--protein ligase (EC 6.3.1.20). Genes: MM59RIKEN_04740 (A0A810Q956), lplA1 (MM59RIKEN_27880, A0A810QB32), MM59RIKEN_15320 (A0A810QID2)
  L-lysyl-[lipoyl-carrier protein] + (R)-lipoate + ATP = N(6)-[(R)-lipoyl]-L-lysyl-[lipoyl-carrier protein] + AMP + diphosphate + H(+) [RHEA:49288]

Pathway: protein lipoylation via exogenous pathway (protein modification) in Pusillibacter faecalis.
